# RNA biosynthesis > transcriptional regulation > WRKY transcription factor activity

Organism: Durio zibethinus
Source: MapMan bin assignment (PLAZA 5.0)

RNA biosynthesis > transcriptional regulation > WRKY transcription factor activity > transcription factor (WRKY) (133):
Duzib268G0012, Duzib177G0965, Duzib138G1887, Duzib093G0694, Duzib133G0492, Duzib264G0290, Duzib128G0311, Duzib084G0642, Duzib205G0730, Duzib160G0364, Duzib116G0394, Duzib106G0505, Duzib213G0494, Duzib106G0853, Duzib187G0339, Duzib235G0569, Duzib133G1011, Duzib248G1651, Duzib093G1232, Duzib205G0681, Duzib114G0822, Duzib205G1639, Duzib211G0393, Duzib212G0203, Duzib187G0208,
Duzib084G0878, Duzib192G0201, Duzib138G1495, Duzib187G0185, Duzib168G0768, Duzib052G0916, Duzib128G0900, Duzib138G0582, Duzib084G0273, Duzib068G0553, Duzib133G1039, Duzib205G1628, Duzib068G1220, Duzib133G0553, Duzib187G0990, Duzib192G0433, Duzib268G0222, Duzib147G1154, Duzib068G0594, Duzib084G0944, Duzib147G1061, Duzib093G1729, Duzib213G1013, Duzib192G0895, Duzib132G0418,
Duzib251G0178, Duzib192G0983, Duzib160G0358, Duzib151G1206, Duzib151G0204, Duzib235G0103, Duzib128G1928, Duzib268G1856, Duzib192G0857, Duzib264G1058, Duzib251G0404, Duzib248G0226, Duzib084G0869, Duzib133G1003, Duzib187G1833, Duzib128G1499, Duzib133G0116, Duzib138G0260, Duzib211G0058, Duzib187G1837, Duzib205G0013, Duzib150G1372, Duzib114G0997, Duzib084G0560, Duzib187G1228,
Duzib187G0632, Duzib147G1605, Duzib106G0683, Duzib068G0446, Duzib248G0467, Duzib235G0574, Duzib138G1450, Duzib268G0958, Duzib041G0447, Duzib147G1551, Duzib187G0302, Duzib170G0176, Duzib235G0964, Duzib205G1078, Duzib133G1119, Duzib133G0449, Duzib170G0410, Duzib084G0712, Duzib211G0305, Duzib168G0414, Duzib138G0567, Duzib264G0651, Duzib147G0532, Duzib147G1199, Duzib264G0197,
Duzib138G1010, Duzib133G1349, Duzib133G0253, Duzib187G0628, Duzib084G1144, Duzib235G0976, Duzib213G0952, Duzib084G0659, Duzib168G2393, Duzib160G0748, Duzib211G0542, Duzib084G1236, Duzib251G0471, Duzib084G0229, Duzib187G0012, Duzib138G0310, Duzib187G1286, Duzib106G0900, Duzib084G1142, Duzib264G0746, Duzib212G0775, Duzib168G0998, Duzib150G0279, Duzib170G1084, Duzib128G1403,
Duzib068G0298, Duzib168G1343, Duzib205G0913, Duzib168G0527, Duzib041G0080, Duzib106G0090, Duzib264G1138, Duzib150G1355

RNA biosynthesis > transcriptional regulation > WRKY transcription factor activity > WRKY-regulatory transcriptional co-factor (VQ) (12):
Duzib192G0640, Duzib213G0353, Duzib160G0501, Duzib116G0768, Duzib093G1613, Duzib268G1801, Duzib068G0736, Duzib170G0671, Duzib041G0330, Duzib084G1376, Duzib205G1382, Duzib235G1426

Identifier: 15.5.22
Parent bin: RNA biosynthesis > transcriptional regulation
Child terms with annotated genes: RNA biosynthesis > transcriptional regulation > WRKY transcription factor activity > transcription factor (WRKY) (133); RNA biosynthesis > transcriptional regulation > WRKY transcription factor activity > WRKY-regulatory transcriptional co-factor (VQ) (12)
